Target: Rel
Organism: Rattus norvegicus (translated from human by orthology)
Evidence: text mining, prediction, high-throughput screens or automatic expansion of pathway diagrams; not curated as such by hand
Identifier: A0A8I6ABJ7

Text-mined or predicted regulation:
1. Rps6ka3 acts on Rel [NetworKIN; PMID 17570479]
2. Nfat5 (Nuclear factor of activated T-cells 5) induces transcription of Rel [GEREDB; PMID 15226152, 17875422]
3. Myc (Myc proto-oncogene protein) induces transcription of Rel [ExTRI; PMID 15345217]
4. Rel induces transcription of Rel [ExTRI; PMID 1766669]
5. Tfap2a regulates transcription of Rel [FANTOM4, DoRothEA confidence D; PMID 8666258]
6. Transcription factors without a cited paper, each regulates transcription of Rel: Egr1 [ENCODE-proximal, PAZAR, DoRothEA confidence D]; Ets1 [ARACNe-GTEx, PAZAR, DoRothEA confidence D]; Fos, Foxa1, Gata3, Hnf4a, Prdm14, Tal1, Tfap2c [PAZAR, DoRothEA confidence D]; Nfkb1 [ENCODE-proximal, RegNetwork, TRED, DoRothEA confidence D]; Nfkb2 [ReMap, DoRothEA confidence D]; Pou2f1 [RegNetwork, TRED, DoRothEA confidence D]